Non-phosphorylated Entner-Doudoroff pathway in Thermanaerovibrio acidaminovorans DSM 6589

Genome GCF_000024905.1 (Synergistota); 3 of 11 orthologous groups present.

- CutA, Glyceraldehyde dehydrogenase large chain (COG1529; EC 1.2.99.8): TACI_RS00945 (WP_012868948.1, 748 aa), TACI_RS02085 (WP_012869170.1, 805 aa), TACI_RS02155 (WP_012869184.1, 855 aa), TACI_RS02160 (WP_012869185.1, 753 aa)
  D-glyceraldehyde + A + H2O = (R)-glycerate + AH2 + H(+)
- CutB, Glyceraldehyde dehydrogenase medium chain (COG1319; EC 1.2.99.8): TACI_RS00950 (WP_012868949.1, 273 aa), TACI_RS02075 (WP_012869168.1, 284 aa)
  D-glyceraldehyde + A + H2O = (R)-glycerate + AH2 + H(+)
- CutC, Glyceraldehyde dehydrogenase small chain (COG2080; EC 1.2.99.8): TACI_RS00955 (WP_012868950.1, 154 aa), TACI_RS02080 (WP_012869169.1, 159 aa), TACI_RS02155 (WP_012869184.1, 855 aa)
  D-glyceraldehyde + A + H2O = (R)-glycerate + AH2 + H(+)
Not found in this genome: Gdh (COG1063), Gld (COG2303), Gnl (COG3386), GntK (COG3265), GntF (COG1070), Gad (COG4948), GckA (COG2379), GarK (COG1929)
